superpathway of polyamine biosynthesis

Organism: Prunus persica
Source: PpersicaCyc enzyme list, placed on PMN pathways by enzyme name (computationally predicted pathway/genome database)

Identifier: PWYQT-94
Pathway class: Amide, Amidine, Amine, and Polyamine Biosynthesis
Sub-pathways: spermine biosynthesis; spermidine biosynthesis I
Linked pathways: L-arginine -> urea cycle -> L-arginine biosynthesis II (acetyl cycle)
Evidence in the reference record: computational

Summary (from the reference record of this pathway):
General Information: The polyamines (the most common of which are putrescine, spermidine and spermine) are a group of positively charged organic polycations that are involved in many biological processes, including binding to nucleic acids, stabilizing membranes, and stimulating several enzymes. In plants, polyamines have been involved in senescence and morphogenesis [PMID 11537482]. Their specific molecular functions in vivo are however not yet fully understood. putrescine and spermidine are found in all life forms, and spermine is found mostly in eukaryotes. putrescine is formed from L-arginine by arginine decarboxylase (ADC) (this pathway or, putatively, via putrescine biosynthesis I). [Note: putrescine can also be formed directly from L-ornithine by ornithine decarboxylase (ODC; EC 4.1.1.7). However, it has been shown in the literature that Arabidopsis thaliana most likely lacks enzymes catalyzing reaction EC 4.1.1.17 [PMID 11576438] (but is present in other plant species).] There are two flavors of the ADC pathway. In both cases L-arginine is first converted to agmatine by a biosynthetic arginine decarboxylase. However, in enterobacteria and mycobacteria agmatine is converted directly to putrescine by the enzyme agmatinase (this pathway), while in higher plants, Pseudomonas spp., Aeromonas spp., and lactic bacteria, agmatine is first hydrolyzed by agmatine deiminase into N-carbamoylputrescine and ammonia, and putrescine is formed by removal of the ureido group from N-carbamoylputrescine by the enzyme N-carbamoylputrescine amidohydrolase (this pathway). spermidine and spermine are formed by the addition of a propylamine moiety to putrescine and spermidine, catalyzed by aminopropyltransferases termed spermidine and spermine synthase, respectively. The propylamine group is transferred from S-adenosyl 3-(methylthio)propylamine, which is produced by the action of the pyruvoyl-containing enzyme adenosylmethionine decarboxylase. The other product of the aminopropyltransferase reaction is S-methyl-5'-thioadenosine (MTA), which is recycled back to L-methionine. Although, in Arabidopsis, several enzyme have been predicted to have agmanitase activity, allowing the direct conversion of agmatine into putrescine, their activity remains to be confirmed.

Steps:
1. H2O + agmatine => ammonium + N-carbamoylputrescine (EC 3.5.3.12; AGMATINE-DEIMINASE-RXN)
   enzyme: agmatine deaminase, encoded by Prupe.5G211900
2. 2 H+ + N-carbamoylputrescine + H2O => putrescine + CO2 + ammonium (EC 3.5.1.53; N-CARBAMOYLPUTRESCINE-AMIDASE-RXN)
   enzyme: N-carbamoylputrescine amidohydrolase, encoded by Prupe.6G132000
[spermidine biosynthesis I]
3. S-adenosyl-L-methionine + H+ => S-adenosyl 3-(methylsulfanyl)propylamine + CO2 (EC 4.1.1.50; SAMDECARB-RXN)
   enzyme: S-adenosylmethionine decarboxylase, encoded by Prupe.1G299500, Prupe.3G243900, Prupe.1G147600
4. putrescine + S-adenosyl 3-(methylsulfanyl)propylamine => H+ + spermidine + S-methyl-5'-thioadenosine (EC 2.5.1.16; SPERMIDINESYN-RXN)
   enzyme: spermidine synthase, encoded by Prupe.2G312400, Prupe.5G176200, Prupe.5G176100, Prupe.4G123600, Prupe.1G405900, Prupe.1G255300
[spermine biosynthesis]
5. spermidine + S-adenosyl 3-(methylsulfanyl)propylamine => H+ + spermine + S-methyl-5'-thioadenosine (EC 2.5.1.22; SPERMINE-SYNTHASE-RXN)
   enzyme: spermine synthase, encoded by Prupe.2G312400, Prupe.1G011700
   follows step 3

Genes (12): Prupe.5G211900, Prupe.6G132000, Prupe.1G299500, Prupe.3G243900, Prupe.1G147600, Prupe.2G312400, Prupe.5G176200, Prupe.5G176100, Prupe.4G123600, Prupe.1G405900, Prupe.1G255300, Prupe.1G011700
